IMP biosynthesis via de novo pathway in Paenibacillus lemnae

Class: Purine metabolism. Proteins placed by automatic annotation (unreviewed entries).

Sub-pathway: IMP from 5-formamido-1-(5-phospho-D-ribosyl)imidazole-4-carboxamide
Step 1 of 1: IMP cyclohydrolase (EC 3.5.4.10); phosphoribosylaminoimidazolecarboxamide formyltransferase (EC 2.1.2.3). Genes: purH (HII30_16775, A0A848MBI6)
  IMP + H2O = 5-formamido-1-(5-phospho-D-ribosyl)imidazole-4-carboxamide [RHEA:18445]
  (6R)-10-formyltetrahydrofolate + 5-amino-1-(5-phospho-beta-D-ribosyl)imidazole-4-carboxamide = 5-formamido-1-(5-phospho-D-ribosyl)imidazole-4-carboxamide + (6S)-5,6,7,8-tetrahydrofolate [RHEA:22192]

Sub-pathway: N(1)-(5-phospho-D-ribosyl)glycinamide from 5-phospho-alpha-D-ribose 1-diphosphate
Step 1 of 2: amidophosphoribosyltransferase (EC 2.4.2.14). Genes: purF (HII30_16760, A0A848MAY0)
  5-phospho-beta-D-ribosylamine + L-glutamate + diphosphate = 5-phospho-alpha-D-ribose 1-diphosphate + L-glutamine + H2O [RHEA:14905]
Step 2 of 2: phosphoribosylamine--glycine ligase (EC 6.3.4.13). Genes: purD (HII30_16780, A0A848MBM3)
  5-phospho-beta-D-ribosylamine + glycine + ATP = N(1)-(5-phospho-beta-D-ribosyl)glycinamide + ADP + phosphate + H(+) [RHEA:17453]

Sub-pathway: N(2)-formyl-N(1)-(5-phospho-D-ribosyl)glycinamide from N(1)-(5-phospho-D-ribosyl)glycinamide (10-formyl THF route)
Step 1 of 1: phosphoribosylglycinamide formyltransferase 1 (EC 2.1.2.2). Genes: purN (HII30_16770, A0A848MB51)
  N(1)-(5-phospho-beta-D-ribosyl)glycinamide + (6R)-10-formyltetrahydrofolate = N(2)-formyl-N(1)-(5-phospho-beta-D-ribosyl)glycinamide + (6S)-5,6,7,8-tetrahydrofolate + H(+) [RHEA:15053]

Sub-pathway: N(2)-formyl-N(1)-(5-phospho-D-ribosyl)glycinamide from N(1)-(5-phospho-D-ribosyl)glycinamide (formate route)
Step 1 of 1: phosphoribosylglycinamide formyltransferase 2 (EC 6.3.1.21). Genes: purT (HII30_18940, A0A848MCT5)
  N(1)-(5-phospho-beta-D-ribosyl)glycinamide + formate + ATP = N(2)-formyl-N(1)-(5-phospho-beta-D-ribosyl)glycinamide + ADP + phosphate + H(+) [RHEA:24829]

Sub-pathway: 5-amino-1-(5-phospho-D-ribosyl)imidazole from N(2)-formyl-N(1)-(5-phospho-D-ribosyl)glycinamide
Step 1 of 2: phosphoribosylformylglycinamidine synthase (EC 6.3.5.3). Genes: purL (HII30_16755, A0A848M881), purS (HII30_16745, A0A848M9Z4)
  N(2)-formyl-N(1)-(5-phospho-beta-D-ribosyl)glycinamide + L-glutamine + ATP + H2O = 2-formamido-N(1)-(5-O-phospho-beta-D-ribosyl)acetamidine + L-glutamate + ADP + phosphate + H(+) [RHEA:17129]
Step 1 of 2: phosphoribosylformylglycinamidine synthase (EC 6.3.5.3); glutaminase (EC 3.5.1.2). Genes: purQ (HII30_16750, A0A848M8P0)
  N(2)-formyl-N(1)-(5-phospho-beta-D-ribosyl)glycinamide + L-glutamine + ATP + H2O = 2-formamido-N(1)-(5-O-phospho-beta-D-ribosyl)acetamidine + L-glutamate + ADP + phosphate + H(+) [RHEA:17129]
  L-glutamine + H2O = L-glutamate + NH4(+) [RHEA:15889]
Step 2 of 2: phosphoribosylformylglycinamidine cyclo-ligase (EC 6.3.3.1). Genes: purM (HII30_16765, A0A848MB82)
  2-formamido-N(1)-(5-O-phospho-beta-D-ribosyl)acetamidine + ATP = 5-amino-1-(5-phospho-beta-D-ribosyl)imidazole + ADP + phosphate + H(+) [RHEA:23032]

Sub-pathway: 5-amino-1-(5-phospho-D-ribosyl)imidazole-4-carboxylate from 5-amino-1-(5-phospho-D-ribosyl)imidazole (N5-CAIR route)
Step 1 of 2: 5-(carboxyamino)imidazole ribonucleotide synthase (EC 6.3.4.18). Genes: purK (HII30_16730, A0A848MBL5)
  5-amino-1-(5-phospho-beta-D-ribosyl)imidazole + hydrogencarbonate + ATP = 5-carboxyamino-1-(5-phospho-D-ribosyl)imidazole + ADP + phosphate + 2 H(+) [RHEA:19317]
Step 2 of 2: 5-(carboxyamino)imidazole ribonucleotide mutase (EC 5.4.99.18). Genes: purE (HII30_16725, A0A848MBH4)
  5-carboxyamino-1-(5-phospho-D-ribosyl)imidazole + H(+) = 5-amino-1-(5-phospho-D-ribosyl)imidazole-4-carboxylate [RHEA:13193]

Sub-pathway: 5-amino-1-(5-phospho-D-ribosyl)imidazole-4-carboxamide from 5-amino-1-(5-phospho-D-ribosyl)imidazole-4-carboxylate
Step 1 of 2: phosphoribosylaminoimidazolesuccinocarboxamide synthase (EC 6.3.2.6). Genes: purC (HII30_16740, A0A848M9Q7)
  5-amino-1-(5-phospho-D-ribosyl)imidazole-4-carboxylate + L-aspartate + ATP = (2S)-2-[5-amino-1-(5-phospho-beta-D-ribosyl)imidazole-4-carboxamido]succinate + ADP + phosphate + 2 H(+) [RHEA:22628]
Step 2 of 2: adenylosuccinate lyase (EC 4.3.2.2). Genes: purB (HII30_16735, A0A848MDA8)
  N(6)-(1,2-dicarboxyethyl)-AMP = fumarate + AMP [RHEA:16853]
  (2S)-2-[5-amino-1-(5-phospho-beta-D-ribosyl)imidazole-4-carboxamido]succinate = 5-amino-1-(5-phospho-beta-D-ribosyl)imidazole-4-carboxamide + fumarate [RHEA:23920]

Sub-pathway: formate from 10-formyl-5,6,7,8-tetrahydrofolate
Step 1 of 1: formyltetrahydrofolate deformylase (EC 3.5.1.10). Genes: purU (HII30_08475, A0A848M7I1)
  (6R)-10-formyltetrahydrofolate + H2O = (6S)-5,6,7,8-tetrahydrofolate + formate + H(+) [RHEA:19833]
